A KEGG organism pathway
Organism: Monodelphis domestica (gray short-tailed opossum) (Eukaryotes > Animals > Mammals > Didelphimorphia)
The steps and any description are KEGG's general ones. This genome's genes are matched to them by orthology.

[Reaction sequence 1]
1) Uracil <=> 5,6-Dihydrouracil. 5,6-Dihydrouracil + NADP+ <=> Uracil + NADPH + H+ (R00978, EC 1.3.1.2). Catalysed by dihydropyrimidine dehydrogenase (NADP+): DPYD (100032923).
2) 5,6-Dihydrouracil <=> 3-Ureidopropionate. 5,6-Dihydrouracil + H2O <=> 3-Ureidopropionate (R02269, EC 3.5.2.2). Catalysed by dihydropyrimidinase: DPYS (100031051).
3) 3-Ureidopropionate => beta-Alanine. 3-Ureidopropionate + H2O <=> beta-Alanine + CO2 + Ammonia (R00905, EC 3.5.1.6). Catalysed by beta-ureidopropionase: UPB1 (100013001).
4) New starting compound: Thymine <=> (R)-5,6-Dihydrothymine. (R)-5,6-Dihydrothymine + NADP+ <=> Thymine + NADPH + H+ (R01415, EC 1.3.1.2). Catalysed by dihydropyrimidine dehydrogenase (NADP+): DPYD.
5) (R)-5,6-Dihydrothymine <=> (R)-3-Ureidoisobutyrate. (R)-5,6-Dihydrothymine + H2O <=> (R)-3-Ureidoisobutyrate (R03055, EC 3.5.2.2). Catalysed by dihydropyrimidinase: DPYS.
6) (R)-3-Ureidoisobutyrate => (R)-3-Amino-2-methylpropanoate. (R)-3-Ureidoisobutyrate + H2O <=> (R)-3-Amino-2-methylpropanoate + CO2 + Ammonia (R04666, EC 3.5.1.6). Catalysed by beta-ureidopropionase: UPB1.

[Reaction sequence 2]
1) UDP => dUDP. dUDP + Thioredoxin disulfide + H2O <=> Thioredoxin + UDP (R02018, EC 1.17.4.1). Catalysed by ribonucleoside-diphosphate reductase subunit M1: RRM1 (100013713); ribonucleoside-diphosphate reductase subunit M2: RRM2B (100030856), RRM2 (100031990).
2) dUDP <=> dUTP. ATP + dUDP <=> ADP + dUTP (R02331, EC 2.7.4.6). Catalysed by nucleoside-diphosphate kinase: NME3 (100010534), NME7 (100019176), NME2 (100012826), NME1 (100012868), NME6 (100010263), NME4 (103101146); adenylate/nucleoside-diphosphate kinase: AK9 (100029154).
3) dUTP => dUMP. dUTP + H2O <=> dUMP + Diphosphate (R02100, EC 3.6.1.23). Catalysed by dUTP diphosphatase: DUT (100025751).
4) dUMP => dTMP. dUMP + 5,10-Methylenetetrahydrofolate <=> Dihydrofolate + dTMP (R02101, EC 2.1.1.45). Catalysed by thymidylate synthase: TYMS (100013725).
5) dTMP => dTDP. ATP + dTMP <=> ADP + dTDP (R02094, EC 2.7.4.9). Catalysed by dTMP kinase: DTYMK (100010152).
6) dTDP <=> dTTP. ATP + dTDP <=> ADP + dTTP (R02093, EC 2.7.4.6). Catalysed by nucleoside-diphosphate kinase: NME3, NME7, NME2, NME1, NME6, NME4; adenylate/nucleoside-diphosphate kinase: AK9.

[Reaction sequence 3]
1) UMP <=> UDP. ATP + UMP <=> ADP + UDP (R00158, EC 2.7.4.14). Catalysed by UMP-CMP kinase: CMPK1 (100023236); UMP-CMP kinase 2, mitochondrial: CMPK2 (100032226).
2) UDP <=> UTP. ATP + UDP <=> ADP + UTP (R00156, EC 2.7.4.6). Catalysed by nucleoside-diphosphate kinase: NME3, NME7, NME2, NME1, NME6, NME4; adenylate/nucleoside-diphosphate kinase: AK9.
3) UTP => CTP. ATP + UTP + Ammonia <=> ADP + Orthophosphate + CTP (R00571, EC 6.3.4.2). Catalysed by CTP synthase: CTPS1 (100026303), CTPS2 (100031665). Alternatively: ATP + UTP + L-Glutamine + H2O <=> ADP + Orthophosphate + CTP + L-Glutamate (R00573, EC 6.3.4.2). Catalysed by CTP synthase: CTPS1, CTPS2.
4) CTP <=> CDP. ATP + CDP <=> ADP + CTP (R00570, EC 2.7.4.6). Catalysed by nucleoside-diphosphate kinase: NME3, NME7, NME2, NME1, NME6, NME4; adenylate/nucleoside-diphosphate kinase: AK9.

[Reaction sequence 4]
1) ADP => dADP. dADP + Thioredoxin disulfide + H2O <=> Thioredoxin + ADP (R02017, EC 1.17.4.1). Catalysed by ribonucleoside-diphosphate reductase subunit M1: RRM1; ribonucleoside-diphosphate reductase subunit M2: RRM2B, RRM2.
2) dADP => dATP. ATP + dADP <=> ADP + dATP (R01137, EC 2.7.4.6). Catalysed by nucleoside-diphosphate kinase: NME3, NME7, NME2, NME1, NME6, NME4; adenylate/nucleoside-diphosphate kinase: AK9.
3) New starting compound: GDP => dGDP. dGDP + Thioredoxin disulfide + H2O <=> GDP + Thioredoxin (R02019, EC 1.17.4.1). Catalysed by ribonucleoside-diphosphate reductase subunit M1: RRM1; ribonucleoside-diphosphate reductase subunit M2: RRM2B, RRM2.
4) dGDP => dGTP. ATP + dGDP <=> ADP + dGTP (R01857, EC 2.7.4.6). Catalysed by nucleoside-diphosphate kinase: NME3, NME7, NME2, NME1, NME6, NME4; adenylate/nucleoside-diphosphate kinase: AK9.
5) New starting compound: CDP => dCDP. dCDP + Thioredoxin disulfide + H2O <=> Thioredoxin + CDP (R02024, EC 1.17.4.1). Catalysed by ribonucleoside-diphosphate reductase subunit M1: RRM1; ribonucleoside-diphosphate reductase subunit M2: RRM2B, RRM2.
6) dCDP <=> dCTP. ATP + dCDP <=> ADP + dCTP (R02326, EC 2.7.4.6). Catalysed by nucleoside-diphosphate kinase: NME3, NME7, NME2, NME1, NME6, NME4; adenylate/nucleoside-diphosphate kinase: AK9.
7) New starting compound: UDP => dUDP. Reaction R02018 (RRM1, RRM2B, RRM2), as in step 1 of reaction sequence 2.
8) dUDP <=> dUTP. Reaction R02331 (NME3, NME7, NME2, NME1, NME6, NME4, AK9), as in step 2 of reaction sequence 2.

[Reaction sequence 5]
1) L-Glutamine => Carbamoyl phosphate. 2 ATP + L-Glutamine + HCO3- + H2O <=> 2 ADP + Orthophosphate + L-Glutamate + Carbamoyl phosphate (R00575, EC 6.3.5.5). Catalysed by carbamoyl-phosphate synthase / aspartate carbamoyltransferase / dihydroorotase: CAD (100026061).
2) Carbamoyl phosphate => N-Carbamoyl-L-aspartate. Carbamoyl phosphate + L-Aspartate <=> Orthophosphate + N-Carbamoyl-L-aspartate (R01397, EC 2.1.3.2). Catalysed by carbamoyl-phosphate synthase / aspartate carbamoyltransferase / dihydroorotase: CAD.
3) N-Carbamoyl-L-aspartate <=> (S)-Dihydroorotate. (S)-Dihydroorotate + H2O <=> N-Carbamoyl-L-aspartate (R01993, EC 3.5.2.3). Catalysed by carbamoyl-phosphate synthase / aspartate carbamoyltransferase / dihydroorotase: CAD.
4) (S)-Dihydroorotate <=> Orotate. (S)-Dihydroorotate + Quinone <=> Orotate + Hydroquinone (R01868, EC 1.3.5.2). Catalysed by dihydroorotate dehydrogenase: DHODH (100028673).
5) Orotate + 5-Phospho-alpha-D-ribose 1-diphosphate <=> Orotidine 5'-phosphate. Orotidine 5'-phosphate + Diphosphate <=> Orotate + 5-Phospho-alpha-D-ribose 1-diphosphate (R01870, EC 2.4.2.10). Catalysed by uridine monophosphate synthetase: UMPS (100020046).
6) Orotidine 5'-phosphate => UMP. Orotidine 5'-phosphate <=> UMP + CO2 (R00965, EC 4.1.1.23). Catalysed by uridine monophosphate synthetase: UMPS.

[Further reactions]
* UMP => Uridine. UMP + H2O <=> Uridine + Orthophosphate (R00963, EC 3.1.3.5). Catalysed by 5'-nucleotidase: NT5C1A (100027156), NT5C2 (100022628), NT5M (100009896), NT5C1B (100029956), NT5C (100027605), 100032364, NT5DC4 (100025946); 5'-nucleotidase: NT5E (100024945).
* Uridine => UMP. ATP + Uridine <=> ADP + UMP (R00964, EC 2.7.1.48). Catalysed by uridine kinase: UCK1 (100013867), UCK2 (100013038), UCKL1 (100024390).
* Uridine => UMP. UTP + Uridine <=> UDP + UMP (R00967). Catalysed by uridine kinase: UCK1, UCK2, UCKL1.
* Uridine => UMP. GTP + Uridine <=> GDP + UMP (R00968, EC 2.7.1.48). Catalysed by uridine kinase: UCK1, UCK2, UCKL1.
* Uridine => UMP. ITP + Uridine <=> IDP + UMP (R00970). Catalysed by uridine kinase: UCK1, UCK2, UCKL1.
* Uridine <=> Uracil. Uridine + Orthophosphate <=> Uracil + alpha-D-Ribose 1-phosphate (R01876, EC 2.4.2.3). Catalysed by uridine phosphorylase: UPP1 (100030227), UPP2 (100021464).
* Uridine => UMP. dGTP + Uridine <=> dGDP + UMP (R01880). Catalysed by uridine kinase: UCK1, UCK2, UCKL1.
* Uridine => UMP. dTTP + Uridine <=> dTDP + UMP (R02097). Catalysed by uridine kinase: UCK1, UCK2, UCKL1.
* Uridine => UMP. dCTP + Uridine <=> dCDP + UMP (R02327). Catalysed by uridine kinase: UCK1, UCK2, UCKL1.
* Uridine => UMP. dUTP + Uridine <=> dUDP + UMP (R02332). Catalysed by uridine kinase: UCK1, UCK2, UCKL1.
* UDP => UMP. UDP + H2O <=> UMP + Orthophosphate (R00155, EC 3.6.1.5, 3.6.1.6). Catalysed by apyrase: ENTPD8 (100022843), ENTPD3 (100025436), ENTPD1 (100022899), ENTPD8 (100023686); ectonucleoside triphosphate diphosphohydrolase 5/6: ENTPD6 (100033226), ENTPD5 (100024118); soluble calcium-activated nucleotidase 1: CANT1 (100026552); ectonucleoside triphosphate diphosphohydrolase 4: ENTPD4 (100021277).
* dUMP => dUDP. ATP + dUMP <=> ADP + dUDP (R02098, EC 2.7.4.9). Catalysed by dTMP kinase: DTYMK.
* dUMP => Deoxyuridine. dUMP + H2O <=> Deoxyuridine + Orthophosphate (R02102, EC 3.1.3.5, 3.1.3.89). Catalysed by 5'-nucleotidase: NT5C1A, NT5C2, NT5M, NT5C1B, NT5C, 100032364, NT5DC4; 5'-deoxynucleotidase: HDDC2 (100030656); 5'-nucleotidase: NT5E.
* Deoxyuridine => dUMP. ATP + Deoxyuridine <=> ADP + dUMP (R02099, EC 2.7.1.21). Catalysed by thymidine kinase: TK1 (100026794), TK2 (100018749).
* Deoxyuridine <=> Uracil. Deoxyuridine + Orthophosphate <=> Uracil + 2-Deoxy-D-ribose 1-phosphate (R02484, EC 2.4.2.3, 2.4.2.4). Catalysed by uridine phosphorylase: UPP1, UPP2; thymidine phosphorylase: TYMP (100011791).
* dTMP => Thymidine. dTMP + H2O <=> Thymidine + Orthophosphate (R01569, EC 3.1.3.5, 3.1.3.89). Catalysed by 5'-nucleotidase: NT5C1A, NT5C2, NT5M, NT5C1B, NT5C, 100032364, NT5DC4; 5'-deoxynucleotidase: HDDC2; 5'-nucleotidase: NT5E.
* Thymidine => dTMP. ATP + Thymidine <=> ADP + dTMP (R01567, EC 2.7.1.21). Catalysed by thymidine kinase: TK1, TK2.
* Thymidine <=> Thymine + 2-Deoxy-D-ribose 1-phosphate. Thymidine + Orthophosphate <=> Thymine + 2-Deoxy-D-ribose 1-phosphate (R01570, EC 2.4.2.4). Catalysed by thymidine phosphorylase: TYMP.
* dTDP => dTMP. dTDP + H2O <=> dTMP + Orthophosphate (R02092, EC 3.6.1.5). Catalysed by apyrase: ENTPD8, ENTPD3, ENTPD1.
* dTTP => dTDP. dTTP + H2O <=> dTDP + Orthophosphate (R02095, EC 3.6.1.5). Catalysed by apyrase: ENTPD8, ENTPD3, ENTPD1.
* dTTP => dTMP. dTTP + H2O <=> dTMP + Diphosphate (R11323, EC 3.6.1.9, 3.6.1.-). Catalysed by ectonucleotide pyrophosphatase/phosphodiesterase family member 1/3: ENPP1 (100031043), ENPP3 (100031034); putative bifunctional nucleoside triphosphate pyrophosphatase / methyltransferase: ASMTL (100010804).
* UTP => UDP. UTP + H2O <=> UDP + Orthophosphate (R00159, EC 3.6.1.5). Catalysed by apyrase: ENTPD8, ENTPD3, ENTPD1.
* UTP => UMP. UTP + H2O <=> UMP + Diphosphate (R00662, EC 3.6.1.9, 3.6.1.-). Catalysed by ectonucleotide pyrophosphatase/phosphodiesterase family member 1/3: ENPP1, ENPP3; putative bifunctional nucleoside triphosphate pyrophosphatase / methyltransferase: ASMTL.
* CTP => CMP. CTP + H2O <=> CMP + Diphosphate (R00515, EC 3.6.1.9, 3.6.1.-). Catalysed by ectonucleotide pyrophosphatase/phosphodiesterase family member 1/3: ENPP1, ENPP3; putative bifunctional nucleoside triphosphate pyrophosphatase / methyltransferase: ASMTL.
* Cytidine => CMP. ATP + Cytidine <=> ADP + CMP (R00513, EC 2.7.1.48). Catalysed by uridine kinase: UCK1, UCK2, UCKL1.
* CMP => Cytidine. CMP + H2O <=> Cytidine + Orthophosphate (R00511, EC 3.1.3.5, 3.1.3.91). Catalysed by 5'-nucleotidase: NT5C1A, NT5C2, NT5M, NT5C1B, NT5C, 100032364, NT5DC4; 5'-nucleotidase: NT5E; 7-methylguanosine nucleotidase: NT5C3B (100012843), NT5C3A (100025861).
* Cytidine => CMP. UTP + Cytidine <=> UDP + CMP (R00516). Catalysed by uridine kinase: UCK1, UCK2, UCKL1.
* CMP <=> CDP. ATP + CMP <=> ADP + CDP (R00512, EC 2.7.4.14). Catalysed by UMP-CMP kinase: CMPK1; UMP-CMP kinase 2, mitochondrial: CMPK2.
* CDP => CMP. CDP + H2O <=> CMP + Orthophosphate (R00514, EC 3.6.1.5). Catalysed by apyrase: ENTPD8, ENTPD3, ENTPD1.
* dCTP => dCMP. dCTP + H2O <=> dCMP + Diphosphate (R01668, EC 3.6.1.12). Catalysed by dCTP diphosphatase: DCTPP1 (100017749).
* dCMP => dUMP. dCMP + H2O <=> dUMP + Ammonia (R01663, EC 3.5.4.12). Catalysed by dCMP deaminase: DCTD (100016351).
* dCMP => Deoxycytidine. dCMP + H2O <=> Deoxycytidine + Orthophosphate (R01664, EC 3.1.3.5, 3.1.3.89). Catalysed by 5'-nucleotidase: NT5C1A, NT5C2, NT5M, NT5C1B, NT5C, 100032364, NT5DC4; 5'-deoxynucleotidase: HDDC2; 5'-nucleotidase: NT5E.
* Deoxycytidine => dCMP. ATP + Deoxycytidine <=> ADP + dCMP (R01666, EC 2.7.1.74). Catalysed by deoxycitidine/deoxyadenosine/deoxyguanosine kinase: DCK (100014536).
* dCMP <=> dCDP. ATP + dCMP <=> ADP + dCDP (R01665, EC 2.7.4.14). Catalysed by UMP-CMP kinase: CMPK1; UMP-CMP kinase 2, mitochondrial: CMPK2.
* 2'-Deoxy-5-hydroxymethylcytidine-5'-diphosphate => 2'-Deoxy-5-hydroxymethylcytidine-5'-triphosphate. 2'-Deoxy-5-hydroxymethylcytidine-5'-diphosphate + ATP <=> 2'-Deoxy-5-hydroxymethylcytidine-5'-triphosphate + ADP (R00139, EC 2.7.4.6). Catalysed by nucleoside-diphosphate kinase: NME3, NME7, NME2, NME1, NME6, NME4.
* Deoxycytidine => Deoxyuridine. Deoxycytidine + H2O <=> Deoxyuridine + Ammonia (R02485, EC 3.5.4.5). Catalysed by cytidine deaminase: CDA (100027099).
* Cytidine => CMP. GTP + Cytidine <=> GDP + CMP (R00517, EC 2.7.1.48). Catalysed by uridine kinase: UCK1, UCK2, UCKL1.
* Cytidine => CMP. dATP + Cytidine <=> dADP + CMP (R01548). Catalysed by uridine kinase: UCK1, UCK2, UCKL1.
* Cytidine => Uridine. Cytidine + H2O <=> Uridine + Ammonia (R01878, EC 3.5.4.5). Catalysed by cytidine deaminase: CDA.
* Cytidine => CMP. dGTP + Cytidine <=> dGDP + CMP (R02091). Catalysed by uridine kinase: UCK1, UCK2, UCKL1.
* Cytidine => CMP. dCTP + Cytidine <=> dCDP + CMP (R02371). Catalysed by uridine kinase: UCK1, UCK2, UCKL1.
* Cytidine => CMP. dUTP + Cytidine <=> dUDP + CMP (R02372). Catalysed by uridine kinase: UCK1, UCK2, UCKL1.
* CTP => CDP. CTP + H2O <=> CDP + Orthophosphate (R00569, EC 3.6.1.5). Catalysed by apyrase: ENTPD8, ENTPD3, ENTPD1.
* P1,P4-Bis(5'-uridyl) tetraphosphate => UTP. P1,P4-Bis(5'-uridyl) tetraphosphate + H2O <=> UTP + UMP (R00969, EC 3.6.1.17). Catalysed by bis(5'-nucleosidyl)-tetraphosphatase: NUDT2 (100021241).

[Compounds on the reference map, across all species]
UDP; DNA; RNA; CMP; CTP; L-Glutamine; UTP; Urea; beta-Alanine; UMP; Uracil; CDP; 5-Phospho-alpha-D-ribose 1-diphosphate; Carbamoyl phosphate; Thymine; Thymidine; 3-Oxopropanoate; dCMP; Orotate; Uridine; (S)-Dihydroorotate; dTDP; dTMP; dUMP; Cytosine; Malonate; 5,6-Dihydrouracil; N-Carbamoyl-L-aspartate; dCTP; dTTP; dUTP; Cytidine; Deoxyuridine; 2-Deoxy-D-ribose 1-phosphate; dCDP; Barbiturate; Deoxycytidine; 3',5'-Cyclic CMP; 3-Hydroxypropanoate; Orotidine 5'-phosphate; Pseudouridine 5'-phosphate; (R)-3-Amino-2-methylpropanoate; dUDP; 3'-UMP; Carbamate; Pseudouridine; Methylmalonate; 2',3'-Cyclic CMP; 2',3'-Cyclic UMP; 5-Methylcytosine; 3-Ureidopropionate; 5-Hydroxymethyldeoxycytidylate; 5-Methylbarbiturate; 3'-CMP; P1,P4-Bis(5'-uridyl) tetraphosphate; 2'-Deoxy-5-hydroxymethylcytidine-5'-diphosphate; 2'-Deoxy-5-hydroxymethylcytidine-5'-triphosphate; 3-Oxo-3-ureidopropanoate; (Z)-3-Ureidoacrylate peracid; (Z)-3-Peroxyaminoacrylate; Aminoacrylate; Ureidoacrylate; 3-Oxo-3-ureidoisobutyrate; (R)-5,6-Dihydrothymine; (R)-3-Ureidoisobutyrate; 3',5'-Cyclic UMP

This pathway is Pyrimidine metabolism - Monodelphis domestica (gray short-tailed opossum).
KEGG pathway mdo00240
Class: Metabolism > Nucleotide metabolism

[Modules complete in this genome]
* Pyrimidine degradation, uracil => beta-alanine, thymine => 3-aminoisobutanoate (M00046)
* Pyrimidine ribonucleotide biosynthesis, UMP => UDP/UTP,CDP/CTP (M00052)
* Deoxyribonucleotide biosynthesis, ADP/GDP/CDP/UDP => dATP/dGTP/dCTP/dUTP (M00053)
* Pyrimidine deoxyribonucleotide biosynthesis, UDP => dTTP (M00938)

[Related pathways]
* Pentose phosphate pathway; Arginine biosynthesis; Alanine, aspartate and glutamate metabolism; Valine, leucine and isoleucine degradation; beta-Alanine metabolism
